Path2Models BMID000000140496: Glycosaminoglycan degradation
Organism: Ciona intestinalis
16 reactions and 12 genes.
The model assigns no subsystems; reactions are grouped by the KEGG pathway of their KEGG reaction, so a group may be only a fragment of its pathway. Arrows are two-way because the pipeline did not curate directions.

- H2O + MNXM7904 <=> sulfate + MNXM9280 in the intracellular. N-acetyl-D-glucosamine-6-sulfate 6-sulfohydrolase (EC 3.1.6.14), encoded by LOC100187080.
- H2O + MNXM9280 <=> N-acetyl-D-galactosamine + MNXM9325 in the intracellular. R07809_c (EC 3.2.1.52), encoded by LOC100178428 or LOC100182564.
- H2O + MNXM7904 <=> N-acetyl-D-galactosamine + MNXM9325 in the intracellular. R07810_c (EC 3.2.1.52), encoded by LOC100178428 or LOC100182564.
- H2O + MNXM9281 <=> sulfate + MNXM9287 in the intracellular. MNXR17576_i (EC 3.10.1.1), encoded by 100183665.
- CoA + MNXM9324 <=> acetyl-CoA(4-) + MNXM9287 in the intracellular. acetyl_CoA_heparan_alpha_D_glucosaminide_N_acetyltransferase (EC 2.3.1.78), encoded by LOC100185618.
- H2O + MNXM9303 <=> sulfate + MNXM9320 in the intracellular. L-iduronate-2-sulfate 2-sulfohydrolase (EC 3.1.6.13), encoded by LOC100185385.
- H2O + MNXM9320 <=> α-L-iduronate + MNXM7898 in the intracellular. MNXR60522_i (EC 3.2.1.76), encoded by LOC100183172.
- H2O + MNXM7898 <=> sulfate + MNXM9283 in the intracellular. N-acetyl-D-galactosamine-4-sulfate 4-sulfohydrolase (EC 3.1.6.12), encoded by LOC100187202.
- H2O + MNXM9283 <=> N-Acetylgalactosamine + MNXM9321 in the intracellular. MNXR17586_i (EC 3.2.1.35), encoded by LOC100186831.
- H2O + MNXM7898 <=> MNXM9321 + N-Acetylgalactosamine 4-sulfate in the intracellular. MNXR60523_i (EC 3.2.1.35), encoded by LOC100186831.
- H2O + MNXM9267 <=> sulfate + MNXM9323 in the intracellular. L-iduronate-2-sulfate 2-sulfohydrolase (EC 3.1.6.13), encoded by LOC100185385.
- H2O + MNXM9323 <=> α-L-iduronate + MNXM9281 in the intracellular. MNXR60521_i (EC 3.2.1.76), encoded by LOC100183172.
- H2O + MNXM9257 <=> sulfate + MNXM9338 in the intracellular. N-acetyl-D-galactosamine 6-sulfate 6-sulfohydrolase (EC 3.1.6.4), encoded by LOC100177085.
- H2O + MNXM9322 <=> MNXM13374 + sulfate in the intracellular. N-acetyl-D-glucosamine-6-sulfate 6-sulfohydrolase (EC 3.1.6.14), encoded by LOC100187080.
- H2O + MNXM9324 <=> N-acetyl-D-glucosamine + MNXM9329 in the intracellular. R07816_c (EC 3.2.1.50), encoded by LOC100178616.
- H2O + Heparan sulfate <=> MNXM9267 + Heparan sulfate in the intracellular. MNXR36465_i (EC 3.2.1.-, 3.2.1.166), encoded by LOC100178996.